244447 (GEMsforTrophicLevels): Beta oxidation of even-chain fatty acids (mitochondrial)
Organism: Cynoglossus semilaevis
59 reactions and 13 genes.

1. Medium-Chain Acyl Coenzyme A Dehydrogenase (HMR_3107), EC 1.3.8.7, 1.3.8.8, 1.3.8.9, 1.3.99.-
   docosanoyl-CoA + FAD → (2E)-docosenoyl-CoA + FADH2  (mitochondria)
   Genes: acadvl or acad9 or acadm

2. Enoyl Coenzyme A Hydratase (HMR_3108), EC 4.2.1.17
   (2E)-docosenoyl-CoA + H2O → 3-hydroxydocosanoyl-CoA  (mitochondria)
   Genes: hadhab and echs1 and ehhadh

3. 3-Hydroxyacyl Coenzyme A Dehydrogenase (HMR_3109), EC 1.1.1.35, 1.1.1.211
   3-hydroxydocosanoyl-CoA + NAD+ → 3-oxodocosanoyl-CoA + H+ + NADH  (mitochondria)
   Genes: hadhab and hsd17b10 and LOC103384097

4. Acetyl Coenzyme A C-Acyltransferase (HMR_3110), EC 2.3.1.16, 1.1.1.211
   3-oxodocosanoyl-CoA + CoA → acetyl-CoA + eicosanoyl-CoA  (mitochondria)
   Genes: (LOC103397146 or acaa2) and hadhb and hadhab

5. Medium-Chain Acyl Coenzyme A Dehydrogenase (HMR_3111), EC 1.3.8.7, 1.3.8.8, 1.3.8.9, 1.3.99.-
   eicosanoyl-CoA + FAD → (2E)-eicosenoyl-CoA + FADH2  (mitochondria)
   Genes: acadvl or acad9 or acadm

6. Enoyl Coenzyme A Hydratase (HMR_3112), EC 4.2.1.17
   (2E)-eicosenoyl-CoA + H2O → 3-hydroxyeicosanoyl-CoA  (mitochondria)
   Genes: hadhab and echs1 and ehhadh

7. 3-Hydroxyacyl Coenzyme A Dehydrogenase (HMR_3113), EC 1.1.1.35, 1.1.1.211
   3-hydroxyeicosanoyl-CoA + NAD+ → 3-oxoeicosanoyl-CoA + H+ + NADH  (mitochondria)
   Genes: hadhab and hsd17b10 and LOC103384097

8. Acetyl Coenzyme A C-Acyltransferase (HMR_3114), EC 2.3.1.16, 1.1.1.211
   3-oxoeicosanoyl-CoA + CoA → acetyl-CoA + stearoyl-CoA  (mitochondria)
   Genes: (LOC103397146 or acaa2) and hadhb and hadhab

9. Medium-Chain Acyl Coenzyme A Dehydrogenase (HMR_3115), EC 1.3.8.7, 1.3.8.8, 1.3.8.9, 1.3.99.-
   FAD + stearoyl-CoA → (2E)-octadecenoyl-CoA + FADH2  (mitochondria)
   Genes: acadvl or acad9 or acadm

10. Enoyl Coenzyme A Hydratase (HMR_3116), EC 4.2.1.17
   (2E)-octadecenoyl-CoA + H2O → 3-hydroxyoctadecanoyl-CoA  (mitochondria)
   Genes: hadhab and echs1 and ehhadh

11. 3-Hydroxyacyl Coenzyme A Dehydrogenase (HMR_3117), EC 1.1.1.35, 1.1.1.211
   3-hydroxyoctadecanoyl-CoA + NAD+ → 3-oxooctadecanoyl-CoA + H+ + NADH  (mitochondria)
   Genes: hadhab and hsd17b10 and LOC103384097

12. HMR_3118, EC 2.3.1.16, 1.1.1.211
   3-oxooctadecanoyl-CoA + CoA → acetyl-CoA + palmitoyl-CoA  (mitochondria)
   Genes: (LOC103397146 or acaa2) and hadhb and hadhab

13. HMR_3121, EC 1.3.8.7, 1.3.8.8, 1.3.8.9, 1.3.99.-
   FAD + palmitoyl-CoA → (2E)-hexadecenoyl-CoA + FADH2  (mitochondria)
   Genes: acadvl or acad9 or acadm
   Evidence: PMID 13295225, 1540149

14. HMR_3122, EC 4.2.1.17
   (2E)-hexadecenoyl-CoA + H2O → (S)-3-hydroxyhexadecanoyl-CoA  (mitochondria)
   Genes: hadhab and echs1 and ehhadh
   Evidence: PMID 8012501, 8188243, 1550553

15. HMR_3123, EC 1.1.1.35, 1.1.1.211
   (S)-3-hydroxyhexadecanoyl-CoA + NAD+ → 3-oxopalmitoyl-CoA + H+ + NADH  (mitochondria)
   Genes: hadhab and hsd17b10 and LOC103384097
   Evidence: PMID 10231530, 10329704, 1550553, 1651711, 7150615, 8188243, 8687463, 9553139

16. HMR_3125, EC 2.3.1.16, 1.1.1.211
   3-oxopalmitoyl-CoA + CoA → acetyl-CoA + myristoyl-CoA  (mitochondria)
   Genes: (LOC103397146 or acaa2) and hadhb and hadhab
   Evidence: PMID 10706581, 1121274, 1679347, 3194209, 6378901, 8241273

17. Medium-Chain Acyl Coenzyme A Dehydrogenase (HMR_3128), EC 1.3.8.7, 1.3.8.8, 1.3.8.9, 1.3.99.-
   FAD + myristoyl-CoA → (2E)-tetradecenoyl-CoA + FADH2  (mitochondria)
   Genes: acadvl or acad9 or acadm
   Evidence: PMID 13295225, 1540149

18. HMR_3129, EC 4.2.1.17
   (2E)-tetradecenoyl-CoA + H2O → (S)-3-hydroxytetradecanoyl-CoA  (mitochondria)
   Genes: hadhab and echs1 and ehhadh
   Evidence: PMID 8012501, 8188243, 1550553

19. HMR_3130, EC 1.1.1.35, 1.1.1.211
   (S)-3-hydroxytetradecanoyl-CoA + NAD+ → 3-oxotetradecanoyl-CoA + H+ + NADH  (mitochondria)
   Genes: hadhab and hsd17b10 and LOC103384097
   Evidence: PMID 10231530, 10329704, 1550553, 1651711, 7150615, 8188243, 8687463, 9553139

20. HMR_3132, EC 2.3.1.16, 1.1.1.211
   3-oxotetradecanoyl-CoA + CoA → acetyl-CoA + lauroyl-CoA  (mitochondria)
   Genes: (LOC103397146 or acaa2) and hadhb and hadhab
   Evidence: PMID 1121274, 1679347, 3194209, 6378901, 8241273, 1550553

21. HMR_3135, EC 1.3.8.7, 1.3.8.8, 1.3.8.9, 1.3.99.-
   FAD + lauroyl-CoA → (2E)-dodecenoyl-CoA + FADH2  (mitochondria)
   Genes: acadvl or acad9 or acadm
   Evidence: PMID 13295225, 1540149

22. HMR_3136, EC 4.2.1.17
   (2E)-dodecenoyl-CoA + H2O → (S)-3-hydroxydodecanoyl-CoA  (mitochondria)
   Genes: hadhab and echs1 and ehhadh
   Evidence: PMID 8012501, 8188243, 13295248

23. HMR_3137, EC 1.1.1.35, 1.1.1.211
   (S)-3-hydroxydodecanoyl-CoA + NAD+ → 3-oxododecanoyl-CoA + H+ + NADH  (mitochondria)
   Genes: hadhab and hsd17b10 and LOC103384097
   Evidence: PMID 10231530, 10329704, 1550553, 1651711, 7150615, 8188243, 8687463, 9553139

24. HMR_3139, EC 2.3.1.16, 1.1.1.211
   3-oxododecanoyl-CoA + CoA → acetyl-CoA + decanoyl-CoA  (mitochondria)
   Genes: (LOC103397146 or acaa2) and hadhb and hadhab
   Evidence: PMID 1121274, 1679347, 3194209, 6378901, 8241273, 1550553

25. HMR_3142, EC 1.3.8.7, 1.3.99.-
   decanoyl-CoA + FAD → (2E)-decenoyl-CoA + FADH2  (mitochondria)
   Genes: acad9 or acadm
   Evidence: PMID 13295225, 3597357

26. HMR_3143, EC 4.2.1.17
   (2E)-decenoyl-CoA + H2O → (S)-hydroxydecanoyl-CoA  (mitochondria)
   Genes: hadhab and echs1 and ehhadh
   Evidence: PMID 8012501, 8188243, 13295248

27. HMR_3144, EC 1.1.1.35, 1.1.1.211
   (S)-hydroxydecanoyl-CoA + NAD+ → 3-oxodecanoyl-CoA + H+ + NADH  (mitochondria)
   Genes: hadhab and hsd17b10 and LOC103384097
   Evidence: PMID 10231530, 10329704, 1550553, 1651711, 7150615, 8188243, 8687463, 9553139

28. HMR_3146, EC 2.3.1.16, 1.1.1.211
   3-oxodecanoyl-CoA + CoA → acetyl-CoA + octanoyl-CoA  (mitochondria)
   Genes: (LOC103397146 or acaa2) and hadhb and hadhab
   Evidence: PMID 1121274, 1679347, 3194209, 6378901, 8241273, 1550553

29. Medium-Chain Acyl Coenzyme A Dehydrogenase (HMR_3149), EC 1.3.8.7, 1.3.99.-
   FAD + octanoyl-CoA → (2E)-octenoyl-CoA + FADH2  (mitochondria)
   Genes: acad9 or acadm
   Evidence: PMID 13295225, 3597357

30. HMR_3150, EC 4.2.1.17
   (2E)-octenoyl-CoA + H2O → (S)-hydroxyoctanoyl-CoA  (mitochondria)
   Genes: hadhab and echs1 and ehhadh
   Evidence: PMID 8012501, 8188243, 13295248

31. HMR_3151, EC 1.1.1.35, 1.1.1.211
   (S)-hydroxyoctanoyl-CoA + NAD+ → 3-oxooctanoyl-CoA + H+ + NADH  (mitochondria)
   Genes: hadhab and hsd17b10 and LOC103384097
   Evidence: PMID 10231530, 10329704, 1550553, 1651711, 7150615, 8188243, 8687463, 9553139

32. HMR_3153, EC 2.3.1.16, 1.1.1.211
   3-oxooctanoyl-CoA + CoA → acetyl-CoA + hexanoyl-CoA  (mitochondria)
   Genes: (LOC103397146 or acaa2) and hadhb and hadhab
   Evidence: PMID 1121274, 1679347, 3194209, 6378901, 8241273, 1550553

33. HMR_3156, EC 1.3.8.5
   FAD + hexanoyl-CoA → (2E)-hexenoyl-CoA + FADH2  (mitochondria)
   Genes: acadsb
   Evidence: PMID 13295225, 3597357

34. HMR_3157, EC 4.2.1.17
   (2E)-hexenoyl-CoA + H2O → (S)-hydroxyhexanoyl-CoA  (mitochondria)
   Genes: hadhab and echs1 and ehhadh
   Evidence: PMID 8012501, 8188243

35. HMR_3158, EC 1.1.1.35, 1.1.1.211
   (S)-hydroxyhexanoyl-CoA + NAD+ → 3-oxohexanoyl-CoA + H+ + NADH  (mitochondria)
   Genes: hadhab and hsd17b10 and LOC103384097
   Evidence: PMID 10231530, 10329704, 1550553, 1651711, 7150615, 8188243, 8687463, 9553139

36. HMR_3160, EC 2.3.1.16, 1.1.1.211
   3-oxohexanoyl-CoA + CoA → acetyl-CoA + butyryl-CoA  (mitochondria)
   Genes: (LOC103397146 or acaa2) and hadhb and hadhab
   Evidence: PMID 10806397, 1121274, 1679347, 1735445, 1979337, 2048733, 3194209, 6378901, 8241273, 1550553

37. Enoyl Coenzyme A Hydratase (HMR_3398), EC 4.2.1.17, 1.1.1.35, 1.1.1.211, 1.3.8.7, 1.3.8.8, 1.3.8.9, 2.3.1.16
   (9E)-tetradecenoyl-CoA + 6 CoA + 5 FAD + 6 H2O + 6 NAD+ → 7 acetyl-CoA + 5 FADH2 + 6 H+ + 6 NADH  (mitochondria)
   Genes: acaa1 or acadvl or hadhb or hadhab or echs1 or hsd17b10 or LOC103384097 or LOC103397146 or acad9 or acaa2 or acadm

38. Enoyl Coenzyme A Hydratase (HMR_3406), EC 4.2.1.17, 1.1.1.35, 1.1.1.211, 1.3.8.7, 1.3.8.8, 1.3.8.9, 2.3.1.16
   (13Z)-octadecenoyl-CoA + 8 CoA + 7 FAD + 8 H2O + 8 NAD+ → 9 acetyl-CoA + 7 FADH2 + 8 H+ + 8 NADH  (mitochondria)
   Genes: acaa1 or acadvl or hadhb or hadhab or echs1 or hsd17b10 or LOC103384097 or LOC103397146 or acad9 or acaa2 or acadm

39. Enoyl Coenzyme A Hydratase (HMR_3407), EC 4.2.1.17, 1.1.1.35, 1.1.1.211, 1.3.8.7, 1.3.8.8, 1.3.8.9, 2.3.1.16
   (9E)-octadecenoyl-CoA + 8 CoA + 7 FAD + 8 H2O + 8 NAD+ → 9 acetyl-CoA + 7 FADH2 + 8 H+ + 8 NADH  (mitochondria)
   Genes: acaa1 or acadvl or hadhb or hadhab or echs1 or hsd17b10 or LOC103384097 or LOC103397146 or acad9 or acaa2 or acadm

40. Enoyl Coenzyme A Hydratase (HMR_3408), EC 4.2.1.17, 1.1.1.35, 1.1.1.211, 1.3.8.7, 1.3.8.8, 1.3.8.9, 2.3.1.16
   (7Z)-octadecenoyl-CoA + 8 CoA + 7 FAD + 8 H2O + 8 NAD+ → 9 acetyl-CoA + 7 FADH2 + 8 H+ + 8 NADH  (mitochondria)
   Genes: acaa1 or acadvl or hadhb or hadhab or echs1 or hsd17b10 or LOC103384097 or LOC103397146 or acad9 or acaa2 or acadm

41. Enoyl Coenzyme A Hydratase (HMR_3409), EC 4.2.1.17, 1.1.1.35, 1.1.1.211, 1.3.8.7, 1.3.8.8, 1.3.8.9, 2.3.1.16
   (6Z,9Z)-octadecadienoyl-CoA + 8 CoA + 6 FAD + 8 H2O + 8 NAD+ → 9 acetyl-CoA + 6 FADH2 + 8 H+ + 8 NADH  (mitochondria)
   Genes: acaa1 or acadvl or hadhb or hadhab or echs1 or hsd17b10 or LOC103384097 or LOC103397146 or acad9 or acaa2 or acadm

42. Enoyl Coenzyme A Hydratase (HMR_3411), EC 4.2.1.17, 1.1.1.35, 1.1.1.211, 1.3.8.7, 1.3.8.8, 1.3.8.9, 2.3.1.16
   9-eicosenoyl-CoA + 9 CoA + 8 FAD + 9 H2O + 9 NAD+ → 10 acetyl-CoA + 8 FADH2 + 9 H+ + 9 NADH  (mitochondria)
   Genes: acaa1 or acadvl or hadhb or hadhab or echs1 or hsd17b10 or LOC103384097 or LOC103397146 or acad9 or acaa2 or acadm

43. Enoyl Coenzyme A Hydratase (HMR_3413), EC 4.2.1.17, 1.1.1.35, 1.1.1.211, 1.3.8.7, 1.3.8.8, 1.3.8.9, 2.3.1.16
   (8Z,11Z)-eicosadienoyl-CoA + 9 CoA + 7 FAD + 9 H2O + 9 NAD+ → 10 acetyl-CoA + 7 FADH2 + 9 H+ + 9 NADH  (mitochondria)
   Genes: acaa1 or acadvl or hadhb or hadhab or echs1 or hsd17b10 or LOC103384097 or LOC103397146 or acad9 or acaa2 or acadm

44. Enoyl Coenzyme A Hydratase (HMR_3414), EC 4.2.1.17, 1.1.1.35, 1.1.1.211, 1.3.8.7, 1.3.8.8, 1.3.8.9, 2.3.1.16
   (5Z,8Z,11Z)-eicosatrienoyl-CoA + 9 CoA + 6 FAD + 9 H2O + 9 NAD+ → 10 acetyl-CoA + 6 FADH2 + 9 H+ + 9 NADH  (mitochondria)
   Genes: acaa1 or acadvl or hadhb or hadhab or echs1 or hsd17b10 or LOC103384097 or LOC103397146 or acad9 or acaa2 or acadm

45. Enoyl Coenzyme A Hydratase (HMR_3416), EC 4.2.1.17, 1.1.1.35, 1.1.1.211, 1.3.8.7, 1.3.8.8, 1.3.8.9, 2.3.1.16
   (11Z)-docosenoyl-CoA + 10 CoA + 9 FAD + 10 H2O + 10 NAD+ → 11 acetyl-CoA + 9 FADH2 + 10 H+ + 10 NADH  (mitochondria)
   Genes: acaa1 or acadvl or hadhb or hadhab or echs1 or hsd17b10 or LOC103384097 or LOC103397146 or acad9 or acaa2 or acadm

46. Enoyl Coenzyme A Hydratase (HMR_3421), EC 4.2.1.17, 1.1.1.35, 1.1.1.211, 1.3.8.7, 1.3.8.8, 1.3.8.9, 2.3.1.16
   (7Z,10Z,13Z,16Z)-docosatetraenoyl-CoA + 10 CoA + 6 FAD + 10 H2O + 10 NAD+ → 11 acetyl-CoA + 6 FADH2 + 10 H+ + 10 NADH  (mitochondria)
   Genes: acaa1 or acadvl or hadhb or hadhab or echs1 or hsd17b10 or LOC103384097 or LOC103397146 or acad9 or acaa2 or acadm

47. Enoyl Coenzyme A Hydratase (HMR_3422), EC 4.2.1.17, 1.1.1.35, 1.1.1.211, 1.3.8.7, 1.3.8.8, 1.3.8.9, 2.3.1.16
   (4Z,7Z,10Z,13Z,16Z)-docosapentaenoyl-CoA + 10 CoA + 5 FAD + 10 H2O + 10 NAD+ → 11 acetyl-CoA + 5 FADH2 + 10 H+ + 10 NADH  (mitochondria)
   Genes: acaa1 or acadvl or hadhb or hadhab or echs1 or hsd17b10 or LOC103384097 or LOC103397146 or acad9 or acaa2 or acadm

48. Enoyl Coenzyme A Hydratase (HMR_3423), EC 4.2.1.17, 1.1.1.35, 1.1.1.211, 1.3.8.7, 1.3.8.8, 1.3.8.9, 2.3.1.16
   (11Z,14Z)-eicosadienoyl-CoA + 9 CoA + 7 FAD + 9 H2O + 9 NAD+ → 10 acetyl-CoA + 7 FADH2 + 9 H+ + 9 NADH  (mitochondria)
   Genes: acaa1 or acadvl or hadhb or hadhab or echs1 or hsd17b10 or LOC103384097 or LOC103397146 or acad9 or acaa2 or acadm

49. Enoyl Coenzyme A Hydratase (HMR_3424), EC 4.2.1.17, 1.1.1.35, 1.1.1.211, 1.3.8.7, 1.3.8.8, 1.3.8.9, 2.3.1.16
   (13Z,16Z)-docosadienoyl-CoA + 10 CoA + 8 FAD + 10 H2O + 10 NAD+ → 11 acetyl-CoA + 8 FADH2 + 10 H+ + 10 NADH  (mitochondria)
   Genes: acaa1 or acadvl or hadhb or hadhab or echs1 or hsd17b10 or LOC103384097 or LOC103397146 or acad9 or acaa2 or acadm

50. Enoyl Coenzyme A Hydratase (HMR_3425), EC 4.2.1.17, 1.1.1.35, 1.1.1.211, 1.3.8.7, 1.3.8.8, 1.3.8.9, 2.3.1.16
   10,13,16-docosatrienoyl-CoA + 10 CoA + 7 FAD + 10 H2O + 10 NAD+ → 11 acetyl-CoA + 7 FADH2 + 10 H+ + 10 NADH  (mitochondria)
   Genes: acaa1 or acadvl or hadhb or hadhab or echs1 or hsd17b10 or LOC103384097 or LOC103397146 or acad9 or acaa2 or acadm

51. Enoyl Coenzyme A Hydratase (HMR_3426), EC 4.2.1.17, 1.1.1.35, 1.1.1.211, 1.3.8.7, 1.3.8.8, 1.3.8.9, 2.3.1.16
   8 CoA + 5 FAD + 8 H2O + linolenoyl-CoA + 8 NAD+ → 9 acetyl-CoA + 5 FADH2 + 8 H+ + 8 NADH  (mitochondria)
   Genes: acaa1 or acadvl or hadhb or hadhab or echs1 or hsd17b10 or LOC103384097 or LOC103397146 or acad9 or acaa2 or acadm

52. Enoyl Coenzyme A Hydratase (HMR_9719), EC 4.2.1.17, 1.1.1.35, 1.1.1.211, 1.3.8.7, 1.3.8.8, 1.3.8.9, 2.3.1.16
   (6Z,9Z,12Z,15Z)-octadecatetraenoyl-CoA + 8 CoA + 4 FAD + 8 H2O + 8 NAD+ → 9 acetyl-CoA + 4 FADH2 + 8 H+ + 8 NADH  (mitochondria)
   Genes: acaa1 or acadvl or hadhb or hadhab or echs1 or hsd17b10 or LOC103384097 or LOC103397146 or acad9 or acaa2 or acadm

53. Enoyl Coenzyme A Hydratase (HMR_3427), EC 4.2.1.17, 1.1.1.35, 1.1.1.211, 1.3.8.7, 1.3.8.8, 1.3.8.9, 2.3.1.16
   (8Z,11Z,14Z,17Z)-eicosatetraenoyl-CoA + 9 CoA + 5 FAD + 9 H2O + 9 NAD+ → 10 acetyl-CoA + 5 FADH2 + 9 H+ + 9 NADH  (mitochondria)
   Genes: acaa1 or acadvl or hadhb or hadhab or echs1 or hsd17b10 or LOC103384097 or LOC103397146 or acad9 or acaa2 or acadm

54. Enoyl Coenzyme A Hydratase (HMR_3428), EC 4.2.1.17, 1.1.1.35, 1.1.1.211, 1.3.8.7, 1.3.8.8, 1.3.8.9, 2.3.1.16
   (5Z,8Z,11Z,14Z,17Z)-eicosapentaenoyl-CoA + 9 CoA + 4 FAD + 9 H2O + 9 NAD+ → 10 acetyl-CoA + 4 FADH2 + 9 H+ + 9 NADH  (mitochondria)
   Genes: acaa1 or acadvl or hadhb or hadhab or echs1 or hsd17b10 or LOC103384097 or LOC103397146 or acad9 or acaa2 or acadm

55. Enoyl Coenzyme A Hydratase (HMR_3429), EC 4.2.1.17, 1.1.1.35, 1.1.1.211, 1.3.8.7, 1.3.8.8, 1.3.8.9, 2.3.1.16
   (7Z,10Z,13Z,16Z,19Z)-docosapentaenoyl-CoA + 10 CoA + 5 FAD + 10 H2O + 10 NAD+ → 11 acetyl-CoA + 5 FADH2 + 10 H+ + 10 NADH  (mitochondria)
   Genes: acaa1 or acadvl or hadhb or hadhab or echs1 or hsd17b10 or LOC103384097 or LOC103397146 or acad9 or acaa2 or acadm

56. HMR_3430, EC 4.2.1.17, 1.1.1.35, 1.1.1.211, 1.3.8.7, 1.3.8.8, 1.3.8.9, 2.3.1.16
   (4Z,7Z,10Z,13Z,16Z,19Z)-docosahexaenoyl-CoA + 10 CoA + 4 FAD + 10 H2O + 10 NAD+ → 11 acetyl-CoA + 4 FADH2 + 10 H+ + 10 NADH  (mitochondria)
   Genes: acaa1 or acadvl or hadhb or hadhab or echs1 or hsd17b10 or LOC103384097 or LOC103397146 or acad9 or acaa2 or acadm

57. Enoyl Coenzyme A Hydratase (HMR_3431), EC 4.2.1.17, 1.1.1.35, 1.1.1.211, 1.3.8.7, 1.3.8.8, 1.3.8.9, 2.3.1.16
   (11Z,14Z,17Z)-eicosatrienoyl-CoA + 9 CoA + 6 FAD + 9 H2O + 9 NAD+ → 10 acetyl-CoA + 6 FADH2 + 9 H+ + 9 NADH  (mitochondria)
   Genes: acaa1 or acadvl or hadhb or hadhab or echs1 or hsd17b10 or LOC103384097 or LOC103397146 or acad9 or acaa2 or acadm

58. Enoyl Coenzyme A Hydratase (HMR_3432), EC 4.2.1.17, 1.1.1.35, 1.1.1.211, 1.3.8.7, 1.3.8.8, 1.3.8.9, 2.3.1.16
   13,16,19-docosatrienoyl-CoA + 10 CoA + 7 FAD + 10 H2O + 10 NAD+ → 11 acetyl-CoA + 7 FADH2 + 10 H+ + 10 NADH  (mitochondria)
   Genes: acaa1 or acadvl or hadhb or hadhab or echs1 or hsd17b10 or LOC103384097 or LOC103397146 or acad9 or acaa2 or acadm

59. Enoyl Coenzyme A Hydratase (HMR_3433), EC 4.2.1.17, 1.1.1.35, 1.1.1.211, 1.3.8.7, 1.3.8.8, 1.3.8.9, 2.3.1.16
   10,13,16,19-docosatetraenoyl-CoA + 10 CoA + 6 FAD + 10 H2O + 10 NAD+ → 11 acetyl-CoA + 6 FADH2 + 10 H+ + 10 NADH  (mitochondria)
   Genes: acaa1 or acadvl or hadhb or hadhab or echs1 or hsd17b10 or LOC103384097 or LOC103397146 or acad9 or acaa2 or acadm